Organism: Nocardia brasiliensis ATCC 700358. Proteins placed by automatic annotation (unreviewed entries).

Sub-pathway: alpha-ribazole from 5,6-dimethylbenzimidazole
Step 1 of 2: nicotinate-nucleotide--dimethylbenzimidazole phosphoribosyltransferase (EC 2.4.2.21). Genes: cobT (O3I_011355, K0ERW9)
  5,6-dimethylbenzimidazole + nicotinate beta-D-ribonucleotide = alpha-ribazole 5'-phosphate + nicotinate + H(+) [RHEA:11196]

Pathway: alpha-ribazole biosynthesis (nucleoside biosynthesis) in Nocardia brasiliensis ATCC 700358.
